MapMan bin: Enzyme classification > EC_5 isomerases > EC_5.5 intramolecular lyase
Species: Cenchrus purpureus
Database: MapMan bin assignment (PLAZA 5.0)
Identifier: 50.5.5
Parent bin: Enzyme classification > EC_5 isomerases

Genes assigned to this bin (2):
- GWHGAORA020262
- GWHGAORA026585
